# Novobiocin biosynthesis - Paracoccus versutus
KEGG pathway pver00401
Organism: Paracoccus versutus (Prokaryotes > Bacteria > Alphaproteobacteria > Paracoccus)
Derived from the reference map by orthology, which does not show that the pathway is active here.
Class: Metabolism > Biosynthesis of other secondary metabolites

[Reactions]
  L-Tyrosine <=> 3-(4-Hydroxyphenyl)pyruvate. L-Tyrosine + 2-Oxoglutarate <=> 3-(4-Hydroxyphenyl)pyruvate + L-Glutamate (R00734, EC 2.6.1.1, 2.6.1.9). Catalysed by aspartate aminotransferase: E3U25_02880, E3U25_10440; aspartate aminotransferase: E3U25_22625; histidinol-phosphate aminotransferase: E3U25_14115, E3U25_22740, E3U25_24715.
  Prephenate => 3-(4-Hydroxyphenyl)pyruvate. Prephenate + NAD+ <=> 3-(4-Hydroxyphenyl)pyruvate + CO2 + NADH + H+ (R01728, EC 1.3.1.12). Catalysed by cyclohexadieny/prephenate dehydrogenase: E3U25_14110.
